A KEGG organism pathway
Organism: Gloeocapsopsis dulcis (Prokaryotes > Bacteria > Cyanobacteriota > Gloeocapsopsis)
Derived from the reference map by orthology, which does not show that the pathway is active here.

[Genes]
* recJ (P0S91_15115): single-stranded-DNA-specific exonuclease RecJ [K07462; EC 3.1.-.-]
* recJ (P0S91_21990): single-stranded-DNA-specific exonuclease RecJ [K07462; EC 3.1.-.-]
* P0S91_16120: single-stranded DNA-binding protein [K03111]
* recF (P0S91_04040): DNA replication/repair protein RecF [K03629]
* recR (P0S91_09285): recombination mediator RecR [K06187]
* recA (P0S91_16080): recombinase RecA [K03553]
* ruvA (P0S91_15895): Holliday junction branch migration protein RuvA [K03550]
* ruvB (P0S91_06285): Holliday junction branch migration DNA helicase RuvB [K03551; EC 5.6.2.4]
* ruvC (P0S91_14905): crossover junction endodeoxyribonuclease RuvC [K01159; EC 3.1.21.10]
* recG (P0S91_22530): ATP-dependent DNA helicase RecG [K03655; EC 5.6.2.4]
* P0S91_11295: DNA polymerase III subunit alpha [K02337; EC 2.7.7.7]
* P0S91_11305: OB-fold nucleic acid binding domain-containing protein [K02337; EC 2.7.7.7]
* dnaN (P0S91_19675): DNA polymerase III subunit beta [K02338; EC 2.7.7.7]
* P0S91_12495: DNA polymerase III subunit gamma/tau [K02343; EC 2.7.7.7]
* holA (P0S91_19285): DNA polymerase III subunit delta [K02340; EC 2.7.7.7]
* holB (P0S91_12100): DNA polymerase III subunit delta' [K02341; EC 2.7.7.7]
* priA (P0S91_14825): primosomal protein N' [K04066; EC 5.6.2.4]

This pathway is Homologous recombination - Gloeocapsopsis dulcis.
KEGG pathway gdu03440
Class: Genetic Information Processing > Replication and repair
